MapMan bin: glycolysis > unclear/dually targeted > phosphoglycerate mutase
Species: Chlamydomonas reinhardtii
Database: MapMan bin assignment (MapMan 3, JGI v5.5)
Identifier: 4.3.12
Parent bin: glycolysis > unclear/dually targeted

Genes assigned to this bin (1):
- CHLRE_05g232550v5 (uncharacterized protein)
